Tetrahydrofolate biosynthesis in Pseudidiomarina salinarum

Class: Cofactor biosynthesis. Proteins placed by automatic annotation (unreviewed entries).

Sub-pathway: 2-amino-4-hydroxy-6-hydroxymethyl-7,8-dihydropteridine diphosphate from 7,8-dihydroneopterin triphosphate
Step 3 of 4: dihydroneopterin aldolase (EC 4.1.2.25); 7,8-dihydroneopterin epimerase (EC 5.1.99.8). Genes: IDSA_10745 (A0A094IWN3)
  7,8-dihydroneopterin = 6-hydroxymethyl-7,8-dihydropterin + glycolaldehyde [RHEA:10540]
  7,8-dihydroneopterin = 7,8-dihydromonapterin [RHEA:45328]

Sub-pathway: 7,8-dihydrofolate from 2-amino-4-hydroxy-6-hydroxymethyl-7,8-dihydropteridine diphosphate and 4-aminobenzoate
Step 1 of 2: dihydropteroate synthase (EC 2.5.1.15). Genes: folP (IDSA_02105, A0A094IV16)
  (7,8-dihydropterin-6-yl)methyl diphosphate + 4-aminobenzoate = 7,8-dihydropteroate + diphosphate [RHEA:19949]
Step 2 of 2: tetrahydrofolate synthase (EC 6.3.2.17); dihydrofolate synthase (EC 6.3.2.12). Genes: IDSA_01805 (A0A094IUW9)
  (6S)-5,6,7,8-tetrahydrofolyl-(gamma-L-Glu)(n) + L-glutamate + ATP = (6S)-5,6,7,8-tetrahydrofolyl-(gamma-L-Glu)(n+1) + ADP + phosphate + H(+) [RHEA:10580]
  7,8-dihydropteroate + L-glutamate + ATP = 7,8-dihydrofolate + ADP + phosphate + H(+) [RHEA:23584]
  (6R)-5,10-methylenetetrahydrofolyl-(gamma-L-Glu)(n) + L-glutamate + ATP = (6R)-5,10-methylenetetrahydrofolyl-(gamma-L-Glu)(n+1) + ADP + phosphate + H(+) [RHEA:51912]
  10-formyltetrahydrofolyl-(gamma-L-Glu)(n) + L-glutamate + ATP = 10-formyltetrahydrofolyl-(gamma-L-Glu)(n+1) + ADP + phosphate + H(+) [RHEA:51904]

Sub-pathway: 5,6,7,8-tetrahydrofolate from 7,8-dihydrofolate
Step 1 of 1: dihydrofolate reductase (EC 1.5.1.3). Genes: IDSA_00670 (A0A094IVX7)
  (6S)-5,6,7,8-tetrahydrofolate + NADP(+) = 7,8-dihydrofolate + NADPH + H(+) [RHEA:15009]

Not placed at a step:
Other members. Genes: IDSA_09790 (A0A094IRR8)
